One subsystem of 38626 (GEMsforTrophicLevels), a genome-scale metabolic model of Phascolarctos cinereus: 9 reactions and 7 genes.

- PC-LD pool + retinol -> 2-lysolecithin pool + retinyl-ester in the cytosol. Lecithin Retinol Acyltransferase, encoded by LRAT. PMID 14596594, 1503811, 15474300.
- 11-cis-retinol + PC-LD pool -> 2-lysolecithin pool + retinyl-ester in the cytosol. Lecithin Retinol Acyltransferase (11-Cis) (EC 1.14.14.1), no gene assigned. PMID 1503811.
- 9-cis-retinol + PC-LD pool -> 2-lysolecithin pool + Fatty Acid 9-Cis-Retinol in the cytosol. Lecithin Retinol Acyltransferase (9-Cis) (EC 5.4.99.7), no gene assigned. PMID 1503811.
- 9-cis-retinol + NADP+ -> 9-cis-retinal + H+ + NADPH in the cytosol. Retinol Dehydrogenase (9-Cis, NADPH) (EC 1.1.1.105), encoded by LOC110221381 or RDH13 or RDH8 or RDH12 or RDH11 or RDH14. PMID 12226107, 12372410, 12435598, 1503811, 15258582, 15322982.
- 9-cis-retinal + H+ + NADPH + O2 -> 4-OH-retinal + H2O + NADP+ in the cytosol. RE1906 (EC 2.5.1.18), no gene assigned. PMID 9647871.
- 11-cis-retinal + H+ + NADPH + O2 -> 4-OH-9-cis-retinal + H2O + NADP+ in the cytosol. RE1905 (EC 2.5.1.18), no gene assigned. PMID 9647871.
- H2O + 2 NAD+ + Vitamin A2 <-> 3 H+ + 2 NADH + All-Trans-3,4-Didehydroretinoate in the cytosol. RE2152 (EC 1.14.99.1), no gene assigned. PMID 9647871.
- 13,14-Epoxy-Retinol <-> 14-Hydroxy-4,14-Retro-Retinol in the cytosol. RE2250 (EC 2.1.1.6), no gene assigned. PMID 9647871.
- H2O + 13,14-Epoxy-Retinol <-> 13,14-Dihydroxy-Retinol in the cytosol. RE2452, no gene assigned. PMID 7642543.

Subsystem: Vitamin A metabolism